CTP biosynthesis via de novo pathway in Thermasporomyces composti

Class: Pyrimidine metabolism. Proteins placed by automatic annotation (unreviewed entries).

Sub-pathway: UDP from UMP (UMPK route)
Step 1 of 1: UMP kinase (EC 2.7.4.22). Genes: pyrH (DFJ64_2649, A0A3D9V614), pyrH (DFJ64_0556, A0A3D9VAK9)
  UMP + ATP = UDP + ADP [RHEA:24400]

Sub-pathway: CTP from UDP
Step 2 of 2: CTP synthase (glutamine hydrolyzing) (EC 6.3.4.2). Genes: pyrG (DFJ64_3492, A0A3D9VBE1)
  UTP + L-glutamine + ATP + H2O = CTP + L-glutamate + ADP + phosphate + 2 H(+) [RHEA:26426]
  UTP + NH4(+) + ATP = CTP + ADP + phosphate + 2 H(+) [RHEA:16597]
  L-glutamine + H2O = L-glutamate + NH4(+) [RHEA:15889]
